One subsystem of 1940621.7 (emmamglass/ProbioticsAndWomensHealth), a genome-scale metabolic model of Pseudomonas alloputida: 20 reactions and 20 genes.
The model file names no subsystems; reactions are grouped by the subsystem or pathway that their identifiers have in BiGG, VMH, KEGG or MetaCyc, so a group may be only a fragment of its pathway.
Gene identifiers with a prefix, such as ppu:PP_2136, appear to be sequence matches in KEGG and can belong to other species.

- 3-Oxododecanoyl-CoA + NADH + H+ <-> (S)-3-Hydroxydodecanoyl-CoA + NAD in the cytosol. 3-Hydroxyacyl-Coa Dehydrogenase (C12:0) (EC 1.1.1.211, 1.1.1.35), encoded by ppu:PP_2136 or ngv:CDO52_07320 or pfk:PFAS1_09835 or cbw:RR42_s3042.
- (S)-3-Hydroxydodecanoyl-CoA <-> H2O + (2E)-Dodecenoyl-CoA in the cytosol. Enoyl-Coa Hydratase (C12:0) (EC 4.2.1.17, 4.2.1.74), encoded by ppu:PP_2136 or ngv:CDO52_07320 or ppu:PP_2217 or ppu:PP_1845 or ppu:PP_4030 or nao:Y958_07130 or ppu:PP_3284 or anx:ACH33_09500 or dex:HWD60_13890.
- 3-Oxotetradecanoyl-CoA + NADH + H+ <-> (S)-3-Hydroxytetradecanoyl-CoA + NAD in the cytosol. 3-Hydroxyacyl-Coa Dehydrogenase (C14:0) (EC 1.1.1.211, 1.1.1.35), encoded by ppu:PP_2136 or ngv:CDO52_07320 or pfk:PFAS1_09835 or cbw:RR42_s3042.
- (S)-3-Hydroxytetradecanoyl-CoA <-> H2O + (2E)-Tetradecenoyl-CoA in the cytosol. Enoyl-Coa Hydratase (C14:0) (EC 4.2.1.17, 4.2.1.74), encoded by ppu:PP_2136 or ngv:CDO52_07320 or ppu:PP_2217 or ppu:PP_1845 or ppu:PP_4030 or nao:Y958_07130 or ppu:PP_3284 or anx:ACH33_09500 or dex:HWD60_13890.
- 3-Oxopalmitoyl-CoA + NADH + H+ <-> (S)-3-Hydroxyhexadecanoyl-CoA + NAD in the cytosol. 3-Hydroxyacyl-Coa Dehydrogenase (C16:0) (EC 1.1.1.211, 1.1.1.35), encoded by ppu:PP_2136 or ngv:CDO52_07320 or pfk:PFAS1_09835 or cbw:RR42_s3042.
- (S)-3-Hydroxyhexadecanoyl-CoA <-> H2O + (2E)-Hexadecenoyl-CoA in the cytosol. Enoyl-Coa Hydratase (C16:0) (EC 4.2.1.17, 4.2.1.74), encoded by ppu:PP_2136 or ngv:CDO52_07320 or ppu:PP_2217 or ppu:PP_1845 or ppu:PP_4030 or nao:Y958_07130 or ppu:PP_3284 or anx:ACH33_09500 or dex:HWD60_13890.
- 3-Oxodecanoyl-CoA + NADH + H+ <-> NAD + (S)-Hydroxydecanoyl-CoA in the cytosol. 3-Hydroxyacyl-Coa Dehydrogenase (C10:0) (EC 1.1.1.211, 1.1.1.35), encoded by pfk:PFAS1_09835 or cbw:RR42_s3042.
- (S)-Hydroxydecanoyl-CoA <-> H2O + (2E)-Decenoyl-CoA in the cytosol. Enoyl-Coa Hydratase (C10:0) (EC 4.2.1.17, 4.2.1.74), encoded by ppu:PP_2136 or ngv:CDO52_07320 or ppu:PP_2217 or ppu:PP_1845 or ppu:PP_4030 or nao:Y958_07130 or ppu:PP_3284 or anx:ACH33_09500 or dex:HWD60_13890.
- H2O + Palmitoyl-CoA -> CoA + H+ + Palmitate in the cytosol. Palmitoyl-Coa Deacylase (EC 3.1.2.2, 3.1.2.22), encoded by vbs:EGM51_12240.
- CoA + 3-Oxododecanoyl-CoA <-> Acetyl-CoA + Decanoyl-CoA in the cytosol. 3-ketoacyl-CoA thiolase (EC 2.3.1.16), encoded by ppu:PP_3280 or ppu:PP_2137.
- Acetyl-CoA + Butyryl-CoA <-> CoA + 3-Oxohexanoyl-CoA in the cytosol. Acetyl-Coa C-Acyltransferase, Putative / 3-Ketoacyl-Coa Thiolase, Putative (EC 2.3.1.16, 2.3.1.9), encoded by ppu:PP_2215 or ppu:PP_4636 or ppu:PP_2051 or ppu:PP_3754 or ppu:PP_0582 or ppu:PP_3280 or ppu:PP_2137 or ppu:PP_3355.
- 3-Oxohexanoyl-CoA + NADH + H+ <-> NAD + (S)-Hydroxyhexanoyl-CoA in the cytosol. 3-Hydroxyacyl-Coa Dehydrogenase (C6:0) (EC 1.1.1.211, 1.1.1.35), encoded by ppu:PP_2136 or ngv:CDO52_07320 or pfk:PFAS1_09835 or cbw:RR42_s3042.
- (S)-Hydroxyhexanoyl-CoA <-> H2O + (2E)-Hexenoyl-CoA in the cytosol. Enoyl-Coa Hydratase (C6:0) (EC 4.2.1.-, 4.2.1.17, 4.2.1.74), encoded by ppu:PP_2136 or ngv:CDO52_07320 or ppu:PP_2217 or ppu:PP_1845 or ppu:PP_4030 or nao:Y958_07130 or ppu:PP_3284 or anx:ACH33_09500 or dex:HWD60_13890.
- CoA + 3-Oxopalmitoyl-CoA <-> Acetyl-CoA + Myristoyl-CoA in the cytosol. 3-ketoacyl-CoA thiolase (EC 2.3.1.155, 2.3.1.16), encoded by ppu:PP_3280 or ppu:PP_2137.
- Acetyl-CoA + Hexanoyl-CoA <-> CoA + 3-Oxooctanoyl-CoA in the cytosol. Acetyl-Coa C-Acyltransferase, Putative / 3-Ketoacyl-Coa Thiolase, Putative (EC 2.3.1.16), encoded by ppu:PP_3280 or ppu:PP_2137.
- 3-Oxooctanoyl-CoA + NADH + H+ <-> (S)-Hydroxyoctanoyl-CoA + NAD in the cytosol. 3-Hydroxyacyl-Coa Dehydrogenase (C8:0) (EC 1.1.1.211, 1.1.1.35), encoded by ppu:PP_2136 or ngv:CDO52_07320 or pfk:PFAS1_09835 or cbw:RR42_s3042.
- (S)-Hydroxyoctanoyl-CoA <-> H2O + (2E)-Octenoyl-CoA in the cytosol. Enoyl-Coa Hydratase (C8:0) (EC 4.2.1.17, 4.2.1.74), encoded by ppu:PP_2136 or ngv:CDO52_07320 or ppu:PP_2217 or ppu:PP_1845 or ppu:PP_4030 or nao:Y958_07130 or ppu:PP_3284 or anx:ACH33_09500 or dex:HWD60_13890.
- CoA + 3-Oxotetradecanoyl-CoA <-> Acetyl-CoA + Lauroyl-CoA in the cytosol. 3-ketoacyl-CoA thiolase (EC 2.3.1.16), encoded by ppu:PP_3280 or ppu:PP_2137.
- CoA + 3-Oxodecanoyl-CoA <-> Acetyl-CoA + Octanoyl-CoA in the cytosol. 3-ketoacyl-CoA thiolase (EC 2.3.1.16), encoded by ppu:PP_3280 or ppu:PP_2137.
- (S)-3-Hydroxyacyl-CoA <-> trans-2-Enoyl-CoA + H2O in the cytosol. (3S)-3-Hydroxyacyl-CoA hydro-lyase (EC 4.2.1.-, 4.2.1.134, 4.2.1.17), encoded by dex:HWD60_13890.

Genes: ppu:PP_2136, ngv:CDO52_07320, pfk:PFAS1_09835, cbw:RR42_s3042, ppu:PP_2217, ppu:PP_1845, ppu:PP_4030, nao:Y958_07130, ppu:PP_3284, anx:ACH33_09500, dex:HWD60_13890, ppu:PP_2215, ppu:PP_4636, ppu:PP_2051, ppu:PP_3754, ppu:PP_0582, ppu:PP_3280, ppu:PP_2137, ppu:PP_3355, vbs:EGM51_12240

Subsystem: Fatty acid elongation